Organism: Glycine max
Source: MapMan bin assignment (MapMan store resource 533)

Subunit beta (2):
LOC100802469, LOC100814417

Subunit gamma (4):
- LOC100789362 (coatomer subunit gamma-2)
- LOC100814149 (coatomer subunit gamma)
- LOC100784608 (coatomer subunit gamma-2)
- LOC100791801 (coatomer subunit gamma-2)

Subunit delta (4):
- LOC100778815 (coatomer subunit delta)
- LOC100780122 (coatomer subunit delta)
- LOC100785260 (coatomer subunit delta)
- LOC100806837 (coatomer subunit delta)

Subunit zeta (5):
LOC100817023, LOC100527022, LOC100775726, COPZ2, COPZ1

MapMan bin: Vesicle trafficking > retrograde trafficking > Coat protein I (COPI) coatomer machinery > coat protein complex > cargo adaptor F-subcomplex
Identifier: 22.2.1.1.4
Parent bin: Vesicle trafficking > retrograde trafficking > Coat protein I (COPI) coatomer machinery > coat protein complex
Child terms with annotated genes: Vesicle trafficking > retrograde trafficking > Coat protein I (COPI) coatomer machinery > coat protein complex > cargo adaptor F-subcomplex > subunit beta (2); Vesicle trafficking > retrograde trafficking > Coat protein I (COPI) coatomer machinery > coat protein complex > cargo adaptor F-subcomplex > subunit gamma (4); Vesicle trafficking > retrograde trafficking > Coat protein I (COPI) coatomer machinery > coat protein complex > cargo adaptor F-subcomplex > subunit delta (4); Vesicle trafficking > retrograde trafficking > Coat protein I (COPI) coatomer machinery > coat protein complex > cargo adaptor F-subcomplex > subunit zeta (5)
